# Selenocompound metabolism - Zhongshania aliphaticivorans
KEGG pathway zal00450
Organism: Zhongshania aliphaticivorans (Prokaryotes > Bacteria > other Gammaproteobacteria > Zhongshania)
The steps and any description are KEGG's general ones. This genome's genes are matched to them by orthology.
Only part of this genome's gene assignments is listed here.
Class: Metabolism > Metabolism of other amino acids

Reactions:
Hydrogen selenide => Selenophosphoric acid. ATP + Hydrogen selenide + H2O <=> AMP + Selenophosphoric acid + Orthophosphate (R03595, EC 2.7.9.3). Catalysed by selenide, water dikinase: AZF00_15345.
Selenate => Adenylyl selenate. ATP + Selenate <=> Diphosphate + Adenylyl selenate (R04929, EC 2.7.7.4). Catalysed by sulfate adenylyltransferase: AZF00_11510.
Selenohomocysteine => L-Selenomethionine. Selenohomocysteine + 5-Methyltetrahydropteroyltri-L-glutamate <=> L-Selenomethionine + Tetrahydropteroyltri-L-glutamate (R09365, EC 2.1.1.13). Catalysed by 5-methyltetrahydrofolate--homocysteine methyltransferase: AZF00_09300.
L-Selenomethionine => Selenomethionyl-tRNA(Met). ATP + L-Selenomethionine + tRNA(Met) <=> AMP + Diphosphate + Selenomethionyl-tRNA(Met) (R04773, EC 6.1.1.10). Catalysed by methionyl-tRNA synthetase: metG (AZF00_05110).
Selenite => Hydrogen selenide. Hydrogen selenide + 3 NADP+ + 3 H2O <=> Selenite + 3 NADPH + 5 H+ (R03596, EC 1.8.1.9). Catalysed by thioredoxin reductase (NADPH): AZF00_08345.
Methylselenic acid => Methaneselenol. 2 NADPH + 2 H+ + Methylselenic acid <=> 2 NADP+ + 2 H2O + Methaneselenol (R09372, EC 1.8.1.9). Catalysed by thioredoxin reductase (NADPH): AZF00_08345.
